One subsystem of EMBL GEMs Stackebrandtia nassauensis DSM 44728, a genome-scale metabolic model of Stackebrandtia nassauensis DSM 44728: 3 reactions and 3 genes.
The model file names no subsystems; reactions are grouped by the subsystem or pathway that their identifiers have in BiGG, VMH, KEGG or MetaCyc, so a group may be only a fragment of its pathway.

- D-Fructose 1-phosphate ⇌ Dihydroxyacetone phosphate + D-Glyceraldehyde in the cytosol. D Fructose 1 phosphate D glyceraldehyde 3 phosphate lyase (EC 4.1.2.13), encoded by WP_013021400.1.
- H+ [extracellular space] + L-Rhamnose [extracellular space] → H+ [cytosol] + L-Rhamnose [cytosol]. L-rhamnose transport via proton symport, encoded by WP_013018522.1.
- NAD+ + D-Sorbitol → D-Fructose + H+ + NADH in the cytosol. D sorbitol dehydrogenase  D fructose producing (EC 1.1.1.15), encoded by WP_013017410.1.

Subsystem: Fructose and mannose metabolism